Organism: Acidilutibacter cellobiosedens. Proteins placed by automatic annotation (unreviewed entries).

Sub-pathway: IMP from 5-formamido-1-(5-phospho-D-ribosyl)imidazole-4-carboxamide
Step 1 of 1: IMP cyclohydrolase (EC 3.5.4.10); phosphoribosylaminoimidazolecarboxamide formyltransferase (EC 2.1.2.3). Genes: purH (EQM13_02395, A0A410Q944)
  IMP + H2O = 5-formamido-1-(5-phospho-D-ribosyl)imidazole-4-carboxamide [RHEA:18445]
  (6R)-10-formyltetrahydrofolate + 5-amino-1-(5-phospho-beta-D-ribosyl)imidazole-4-carboxamide = 5-formamido-1-(5-phospho-D-ribosyl)imidazole-4-carboxamide + (6S)-5,6,7,8-tetrahydrofolate [RHEA:22192]

Sub-pathway: N(1)-(5-phospho-D-ribosyl)glycinamide from 5-phospho-alpha-D-ribose 1-diphosphate
Step 1 of 2: amidophosphoribosyltransferase (EC 2.4.2.14). Genes: purF (EQM13_02410, A0A410QHG2)
  5-phospho-beta-D-ribosylamine + L-glutamate + diphosphate = 5-phospho-alpha-D-ribose 1-diphosphate + L-glutamine + H2O [RHEA:14905]
Step 2 of 2: phosphoribosylamine--glycine ligase (EC 6.3.4.13). Genes: purD (EQM13_02390, A0A410Q932)
  5-phospho-beta-D-ribosylamine + glycine + ATP = N(1)-(5-phospho-beta-D-ribosyl)glycinamide + ADP + phosphate + H(+) [RHEA:17453]

Sub-pathway: N(2)-formyl-N(1)-(5-phospho-D-ribosyl)glycinamide from N(1)-(5-phospho-D-ribosyl)glycinamide (10-formyl THF route)
Step 1 of 1: phosphoribosylglycinamide formyltransferase 1 (EC 2.1.2.2). Genes: purN (EQM13_02400, A0A410Q9E4)
  N(1)-(5-phospho-beta-D-ribosyl)glycinamide + (6R)-10-formyltetrahydrofolate = N(2)-formyl-N(1)-(5-phospho-beta-D-ribosyl)glycinamide + (6S)-5,6,7,8-tetrahydrofolate + H(+) [RHEA:15053]

Sub-pathway: 5-amino-1-(5-phospho-D-ribosyl)imidazole from N(2)-formyl-N(1)-(5-phospho-D-ribosyl)glycinamide
Step 2 of 2: phosphoribosylformylglycinamidine cyclo-ligase (EC 6.3.3.1). Genes: purM (EQM13_02405, A0A410Q933)
  2-formamido-N(1)-(5-O-phospho-beta-D-ribosyl)acetamidine + ATP = 5-amino-1-(5-phospho-beta-D-ribosyl)imidazole + ADP + phosphate + H(+) [RHEA:23032]

Sub-pathway: 5-amino-1-(5-phospho-D-ribosyl)imidazole-4-carboxylate from 5-amino-1-(5-phospho-D-ribosyl)imidazole (N5-CAIR route)
Step 2 of 2: 5-(carboxyamino)imidazole ribonucleotide mutase (EC 5.4.99.18). Genes: purE (EQM13_02420, A0A410Q949)
  5-carboxyamino-1-(5-phospho-D-ribosyl)imidazole + H(+) = 5-amino-1-(5-phospho-D-ribosyl)imidazole-4-carboxylate [RHEA:13193]

Sub-pathway: 5-amino-1-(5-phospho-D-ribosyl)imidazole-4-carboxamide from 5-amino-1-(5-phospho-D-ribosyl)imidazole-4-carboxylate
Step 1 of 2: phosphoribosylaminoimidazolesuccinocarboxamide synthase (EC 6.3.2.6). Genes: purC (EQM13_02415, A0A410Q963)
  5-amino-1-(5-phospho-D-ribosyl)imidazole-4-carboxylate + L-aspartate + ATP = (2S)-2-[5-amino-1-(5-phospho-beta-D-ribosyl)imidazole-4-carboxamido]succinate + ADP + phosphate + 2 H(+) [RHEA:22628]
Step 2 of 2: adenylosuccinate lyase (EC 4.3.2.2). Genes: EQM13_05695 (A0A410QHC4)
  (2S)-2-[5-amino-1-(5-phospho-beta-D-ribosyl)imidazole-4-carboxamido]succinate = 5-amino-1-(5-phospho-beta-D-ribosyl)imidazole-4-carboxamide + fumarate [RHEA:23920]
  N(6)-(1,2-dicarboxyethyl)-AMP = fumarate + AMP [RHEA:16853]

Pathway: IMP biosynthesis via de novo pathway (purine metabolism) in Acidilutibacter cellobiosedens.
